Arginine biosynthesis - Sphaerotilus sulfidivorans
KEGG pathway snn00220
Organism: Sphaerotilus sulfidivorans (Prokaryotes > Bacteria > Betaproteobacteria > Sphaerotilus)
The steps and any description are KEGG's general ones. This genome's genes are matched to them by orthology.
Class: Metabolism > Amino acid metabolism

Ornithine biosynthesis, glutamate => ornithine (module M00028, complete in this genome):
(1) L-Glutamate => N-Acetyl-L-glutamate. Acetyl-CoA + L-Glutamate <=> CoA + N-Acetyl-L-glutamate (R00259, EC 2.3.1.1). Catalysed by glutamate N-acetyltransferase / amino-acid N-acetyltransferase: argJ (EWH46_02375); amino-acid N-acetyltransferase: EWH46_09355.
(2) N-Acetyl-L-glutamate => N-Acetyl-L-glutamate 5-phosphate. ATP + N-Acetyl-L-glutamate <=> ADP + N-Acetyl-L-glutamate 5-phosphate (R02649, EC 2.7.2.8). Catalysed by acetylglutamate kinase: argB (EWH46_14485).
(3) N-Acetyl-L-glutamate 5-phosphate => N-Acetyl-L-glutamate 5-semialdehyde. N-Acetyl-L-glutamate 5-semialdehyde + Orthophosphate + NADP+ <=> N-Acetyl-L-glutamate 5-phosphate + NADPH + H+ (R03443, EC 1.2.1.38). Catalysed by N-acetyl-gamma-glutamyl-phosphate reductase: argC (EWH46_16015).
(4) N-Acetyl-L-glutamate 5-semialdehyde => N-Acetylornithine. N-Acetylornithine + 2-Oxoglutarate <=> N-Acetyl-L-glutamate 5-semialdehyde + L-Glutamate (R02283, EC 2.6.1.11). Catalysed by acetylornithine/N-succinyldiaminopimelate aminotransferase: EWH46_12985.
(5) N-Acetylornithine <=> L-Ornithine. N-Acetylornithine + L-Glutamate <=> L-Ornithine + N-Acetyl-L-glutamate (R02282, EC 2.3.1.35). Catalysed by glutamate N-acetyltransferase / amino-acid N-acetyltransferase: argJ.

Arginine biosynthesis, ornithine => arginine (module M00844, complete in this genome):
(1) Carbamoyl phosphate + L-Ornithine => L-Citrulline. Carbamoyl phosphate + L-Ornithine <=> Orthophosphate + L-Citrulline (R01398, EC 2.1.3.3). Catalysed by ornithine carbamoyltransferase: argF (EWH46_12980).
(2) L-Citrulline + L-Aspartate => N-(L-Arginino)succinate. ATP + L-Citrulline + L-Aspartate <=> AMP + Diphosphate + N-(L-Arginino)succinate (R01954, EC 6.3.4.5). Catalysed by argininosuccinate synthase: argG (EWH46_07760).
(3) N-(L-Arginino)succinate => L-Arginine + Fumarate. N-(L-Arginino)succinate <=> Fumarate + L-Arginine (R01086, EC 4.3.2.1). Catalysed by argininosuccinate lyase: argH (EWH46_11110).

Further reactions:
  Ammonia => L-Glutamine. ATP + L-Glutamate + Ammonia <=> ADP + Orthophosphate + L-Glutamine (R00253, EC 6.3.1.2). Catalysed by glutamine synthetase: glnA (EWH46_02115), EWH46_00755, EWH46_09505.
  L-Arginine => L-Ornithine + Urea. L-Arginine + H2O <=> L-Ornithine + Urea (R00551, EC 3.5.3.1). Catalysed by arginase: rocF (EWH46_07200).
  L-Glutamate <=> Ammonia. L-Glutamate + NAD+ + H2O <=> 2-Oxoglutarate + Ammonia + NADH + H+ (R00243, EC 1.4.1.3). Catalysed by glutamate dehydrogenase (NAD(P)+): EWH46_11890.
  L-Glutamate <=> Ammonia. L-Glutamate + NADP+ + H2O <=> 2-Oxoglutarate + Ammonia + NADPH + H+ (R00248, EC 1.4.1.3). Catalysed by glutamate dehydrogenase (NAD(P)+): EWH46_11890.
  Urea-1-carboxylate => CO2. Urea-1-carboxylate + H2O <=> 2 CO2 + 2 Ammonia (R00005, EC 3.5.1.54). Catalysed by allophanate hydrolase: EWH46_18870.
  Urea => Ammonia + HCO3-. Urea + 2 H2O <=> HCO3- + 2 Ammonia (R13420, EC 3.5.1.5). Catalysed by urease subunit alpha: ureC (EWH46_03305); urease subunit beta: EWH46_03310; urease subunit gamma: ureA (EWH46_03320).
  2-Oxoglutarate => L-Glutamate. L-Alanine + 2-Oxoglutarate <=> Pyruvate + L-Glutamate (R00258, EC 2.6.1.2). Catalysed by alanine-synthesizing transaminase: EWH46_07785.

Modules complete in this genome:
  Ornithine biosynthesis, glutamate => ornithine (M00028)
  Arginine biosynthesis, ornithine => arginine (M00844)
